One subsystem of EMBL GEMs Roseovarius mucosus SMR3, a genome-scale metabolic model of Roseovarius mucosus SMR3: 3 reactions and 5 genes.
The model file names no subsystems; reactions are grouped by the subsystem or pathway that their identifiers have in BiGG, VMH, KEGG or MetaCyc, so a group may be only a fragment of its pathway.

1. Acyl-CoA dehydrogenase (butanoyl-CoA), EC 1.3.99.2
   Crotonoyl-CoA + H+ + NADH => Butanoyl-CoA + NAD+  (cytosol)
   Genes: WP_008280178.1 or WP_081507426.1

2. Acyl-CoA dehydrogenase (hexanoyl-CoA), EC 1.3.1.44
   H+ + Trans-Hex-2-enoyl-CoA + NADH => Hexanoyl-CoA (n-C6:0CoA) + NAD+  (cytosol)
   Genes: WP_008280178.1 or WP_081507426.1

3. Fatty acid  CoA ligase  tetradecanoate
   ATP + CoA + Tetradecanoate (n-C14:0) => AMP + Diphosphate + Tetradecanoyl-CoA (n-C14:0CoA)  (cytosol)
   Genes: WP_008280267.1 or WP_081506216.1 or WP_081506885.1

Genes: WP_008280178.1, WP_081507426.1, WP_008280267.1, WP_081506216.1, WP_081506885.1

Subsystem: Fatty Acid Degradation